Organism: Triticum dicoccoides
Source: MapMan bin assignment (PLAZA 5.0)

Genes assigned to this bin (4):
TRIDC5AG064550, TRIDC4BG048570, LOC119312300, TRIDC4AG003130

MapMan bin: Cell cycle organisation > cytokinesis > cell-plate formation > SNARE cell-plate vesicle fusion complex > R-SNARE component VAMP721/VAMP722
Identifier: 13.4.2.3.4
Parent bin: Cell cycle organisation > cytokinesis > cell-plate formation > SNARE cell-plate vesicle fusion complex
